L-arginine biosynthesis in Streptococcus penaeicida

Class: Amino-acid biosynthesis. Proteins placed by automatic annotation (unreviewed entries).

Sub-pathway: carbamoyl phosphate from bicarbonate
Step 1 of 1: carbamoyl-phosphate synthase (glutamine-hydrolyzing) (EC 6.3.5.5). Genes: carA (AT575_02650, A0A2N8LDH1)
  hydrogencarbonate + L-glutamine + 2 ATP + H2O = carbamoyl phosphate + L-glutamate + 2 ADP + phosphate + 2 H(+) [RHEA:18633]
  L-glutamine + H2O = L-glutamate + NH4(+) [RHEA:15889]
Step 1 of 1: carbamoyl-phosphate synthase (glutamine-hydrolyzing) (EC 6.3.5.5); carbamoyl-phosphate synthase (ammonia) (EC 6.3.4.16). Genes: carB (AT575_02655, A0A2N8LDJ0)
  hydrogencarbonate + L-glutamine + 2 ATP + H2O = carbamoyl phosphate + L-glutamate + 2 ADP + phosphate + 2 H(+) [RHEA:18633]
  hydrogencarbonate + NH4(+) + 2 ATP = carbamoyl phosphate + 2 ADP + phosphate + 2 H(+) [RHEA:18029]

Not placed at a step:
Other members. Genes: argR (AT575_09500, A0A2N8LA28), argR (AT575_05635, A0A2N8LC00), argR (AT575_05355, A0A2N8LC15)
